Phosphatidylglycerol biosynthesis in Aspergillus ochraceoroseus

Class: Phospholipid metabolism. Proteins placed by automatic annotation (unreviewed entries).

Sub-pathway: phosphatidylglycerol from CDP-diacylglycerol
Step 1 of 2: CDP-diacylglycerol--glycerol-3-phosphate 1-phosphatidyltransferase (EC 2.7.8.5). Genes: AOCH_006684 (A0A0F8UJ22)
  a CDP-1,2-diacyl-sn-glycerol + sn-glycerol 3-phosphate = a 1,2-diacyl-sn-glycero-3-phospho-(1'-sn-glycero-3'-phosphate) + CMP + H(+) [RHEA:12593]
